Organism: Algoriphagus hitonicola. Proteins placed by automatic annotation (unreviewed entries).

Sub-pathway: chorismate from D-erythrose 4-phosphate and phosphoenolpyruvate
Step 3 of 7: 3-dehydroquinate dehydratase (EC 4.2.1.10). Genes: aroQ (SAMN04487988_10782, A0A1I2U6Y6)
  3-dehydroquinate = 3-dehydroshikimate + H2O [RHEA:21096]
Step 5 of 7: shikimate kinase (EC 2.7.1.71). Genes: aroK (SAMN04487988_10650, A0A1I2TID5)
  shikimate + ATP = 3-phosphoshikimate + ADP + H(+) [RHEA:13121]
Step 6 of 7: 3-phosphoshikimate 1-carboxyvinyltransferase (EC 2.5.1.19). Genes: SAMN04487988_10699 (A0A1I2TLW3)
  3-phosphoshikimate + phosphoenolpyruvate = 5-O-(1-carboxyvinyl)-3-phosphoshikimate + phosphate [RHEA:21256]
Step 7 of 7: chorismate synthase (EC 4.2.3.5). Genes: aroC (SAMN04487988_104144, A0A1I2S9B8)
  5-O-(1-carboxyvinyl)-3-phosphoshikimate = chorismate + phosphate [RHEA:21020]

Pathway: chorismate biosynthesis (metabolic intermediate biosynthesis) in Algoriphagus hitonicola.
